Isopentenyl diphosphate biosynthesis via DXP pathway in Desulfotruncus arcticus DSM 17038

Class: Isoprenoid biosynthesis. Proteins placed by automatic annotation (unreviewed entries).

Sub-pathway: isopentenyl diphosphate from 1-deoxy-D-xylulose 5-phosphate
Step 1 of 6: 1-deoxy-D-xylulose-5-phosphate reductoisomerase (EC 1.1.1.267). Genes: dxr (SAMN05660649_01841, A0A1I2SAB8)
  2-C-methyl-D-erythritol 4-phosphate + NADP(+) = 1-deoxy-D-xylulose 5-phosphate + NADPH + H(+) [RHEA:13717]
Step 2 of 6: 2-C-methyl-D-erythritol 4-phosphate cytidylyltransferase (EC 2.7.7.60). Genes: ispD (SAMN05660649_03266, A0A1I2VZI5)
  2-C-methyl-D-erythritol 4-phosphate + CTP + H(+) = 4-CDP-2-C-methyl-D-erythritol + diphosphate [RHEA:13429]
Step 3 of 6: 4-(cytidine 5'-diphospho)-2-C-methyl-D-erythritol kinase (EC 2.7.1.148). Genes: ispE (SAMN05660649_03445, A0A1I2WGJ4)
  4-CDP-2-C-methyl-D-erythritol + ATP = 4-CDP-2-C-methyl-D-erythritol 2-phosphate + ADP + H(+) [RHEA:18437]
Step 4 of 6: 2-C-methyl-D-erythritol 2,4-cyclodiphosphate synthase (EC 4.6.1.12). Genes: ispF (SAMN05660649_03267, A0A1I2VZZ6)
  4-CDP-2-C-methyl-D-erythritol 2-phosphate = 2-C-methyl-D-erythritol 2,4-cyclic diphosphate + CMP [RHEA:23864]
Step 5 of 6: (E)-4-hydroxy-3-methylbut-2-enyl-diphosphate synthase (flavodoxin) (EC 1.17.7.3). Genes: ispG (SAMN05660649_01839, A0A1I2SDJ5)
  (2E)-4-hydroxy-3-methylbut-2-enyl diphosphate + oxidized [flavodoxin] + H2O + 2 H(+) = 2-C-methyl-D-erythritol 2,4-cyclic diphosphate + reduced [flavodoxin] [RHEA:43604]
Step 6 of 6: 4-hydroxy-3-methylbut-2-enyl diphosphate reductase (EC 1.17.7.4). Genes: ispH (SAMN05660649_00147, A0A1I2N0A4)
  isopentenyl diphosphate + 2 oxidized [2Fe-2S]-[ferredoxin] + H2O = (2E)-4-hydroxy-3-methylbut-2-enyl diphosphate + 2 reduced [2Fe-2S]-[ferredoxin] + 2 H(+) [RHEA:24488]
  dimethylallyl diphosphate + 2 oxidized [2Fe-2S]-[ferredoxin] + H2O = (2E)-4-hydroxy-3-methylbut-2-enyl diphosphate + 2 reduced [2Fe-2S]-[ferredoxin] + 2 H(+) [RHEA:24825]
